Organism: Mus musculus (translated from human by orthology)
Evidence: text mining, prediction, high-throughput screens or automatic expansion of pathway diagrams; not curated as such by hand

Text-mined or predicted regulation:
- Transcription factors without a cited paper, each regulates transcription of [this gene product]: Cebpa, Ctcf, E2f1, E2f4, Egr1, Ets1, Fos, Foxa1, Foxp1, Gata2, Gata3, Tp53 [PAZAR, DoRothEA confidence D]; Cebpb, Spi1 [ENCODE-proximal]; Stat1 [JASPAR, PAZAR, DoRothEA confidence C]

Target: D3Ertd751e
Identifier: Q8BGN2
Protein name: UPF0462 protein C4orf33 homolog